Betaine biosynthesis via choline pathway in Cocos nucifera

Class: Amine and polyamine biosynthesis. Proteins placed by automatic annotation (unreviewed entries).

Sub-pathway: betaine aldehyde from choline (monooxygenase route)
Step 1 of 1: choline monooxygenase (EC 1.14.15.7). Genes: COCNU_02G019100 (A0A8K0MXX7)
  choline + 2 reduced [2Fe-2S]-[ferredoxin] + O2 + 2 H(+) = betaine aldehyde hydrate + 2 oxidized [2Fe-2S]-[ferredoxin] + H2O [RHEA:17769]
